Organism: Pelagerythrobacter marensis. Proteins placed by automatic annotation (unreviewed entries).

Sub-pathway: L-alanine and anthranilate from L-kynurenine
Step 1 of 1: kynureninase (EC 3.7.1.3). Genes: kynU (AM2010_2032, A0A0G3XBX7)
  L-kynurenine + H2O = anthranilate + L-alanine + H(+) [RHEA:16813]
  3-hydroxy-L-kynurenine + H2O = 3-hydroxyanthranilate + L-alanine + H(+) [RHEA:25143]

Pathway: L-kynurenine degradation (amino-acid degradation) in Pelagerythrobacter marensis.
